7,8-dihydroneopterin triphosphate biosynthesis in Sphingomonas montanisoli

Class: Cofactor biosynthesis. Proteins placed by automatic annotation (unreviewed entries).

Sub-pathway: 7,8-dihydroneopterin triphosphate from GTP
Step 1 of 1: GTP cyclohydrolase I (EC 3.5.4.16). Genes: folE (FYJ91_19175, A0A5D9BYU4)
  GTP + H2O = 7,8-dihydroneopterin 3'-triphosphate + formate + H(+) [RHEA:17473]
